# Cationic antimicrobial peptide (CAMP) resistance - Aneurinibacillus soli
KEGG pathway asoc01503
Organism: Aneurinibacillus soli (Prokaryotes > Bacteria > Bacilli > Aneurinibacillus)
Derived from the reference map by orthology, which does not show that the pathway is active here.
Class: Human Diseases > Drug resistance: antimicrobial

[Genes]
* cwlD_2 (CB4_00155): Germination-specific N-acetylmuramoyl-L-alanine amidase precursor [K01448; EC 3.5.1.28]
* lytC_2 (CB4_04178): N-acetylmuramoyl-L-alanine amidase LytC precursor [K01448; EC 3.5.1.28]
* lytC_1 (CB4_02114): N-acetylmuramoyl-L-alanine amidase LytC precursor [K01448; EC 3.5.1.28]
* cwlD_1 (CB4_00018): Germination-specific N-acetylmuramoyl-L-alanine amidase precursor [K01448; EC 3.5.1.28]
* cwlC (CB4_01819): Sporulation-specific N-acetylmuramoyl-L-alanine amidase [K01448; EC 3.5.1.28]
* ykuD_3 (CB4_03580): putative L,D-transpeptidase YkuD [K19236]
* htrA_2 (CB4_03519): putative serine protease HtrA [K04771; EC 3.4.21.107]
* hhoB (CB4_01577): putative serine protease HhoB precursor [K04771; EC 3.4.21.107]
